# Amino acid metabolism > degradation > arginine

Organism: Solanum tuberosum
Source: MapMan bin assignment (PLAZA 5.0)

Amino acid metabolism > degradation > arginine > urease (1):
- PGSC0003DMG400001246

Amino acid metabolism > degradation > arginine > urease accessory protein activities (3):
LOC102586140, LOC102578507, LOC102587785

Identifier: 4.2.1
Parent bin: Amino acid metabolism > degradation
Child terms with annotated genes: Amino acid metabolism > degradation > arginine > urease (1); Amino acid metabolism > degradation > arginine > urease accessory protein activities (3)
